3-deoxy-D-manno-octulosonate biosynthesis in Marinobacter maroccanus

Class: Carbohydrate biosynthesis. Proteins placed by automatic annotation (unreviewed entries).

Sub-pathway: 3-deoxy-D-manno-octulosonate from D-ribulose 5-phosphate
Step 2 of 3: 3-deoxy-8-phosphooctulonate synthase (EC 2.5.1.55). Genes: kdsA (KEHDKFFH_04505, A0A2S5ZEC0)
  D-arabinose 5-phosphate + phosphoenolpyruvate + H2O = 3-deoxy-alpha-D-manno-2-octulosonate-8-phosphate + phosphate [RHEA:14053]
